MapMan bin: Protein homeostasis > ubiquitin-proteasome system > ubiquitin-fold protein conjugation > UFM conjugation
Species: Dioscorea dumetorum
Database: MapMan bin assignment (PLAZA 5.0)
Identifier: 19.2.2.6
Parent bin: Protein homeostasis > ubiquitin-proteasome system > ubiquitin-fold protein conjugation
Child terms with annotated genes: Protein homeostasis > ubiquitin-proteasome system > ubiquitin-fold protein conjugation > UFM conjugation > ubiquitin-fold protein (UFM) (2); Protein homeostasis > ubiquitin-proteasome system > ubiquitin-fold protein conjugation > UFM conjugation > UFM-activating E1 protein (1); Protein homeostasis > ubiquitin-proteasome system > ubiquitin-fold protein conjugation > UFM conjugation > UFM-conjugation E2 protein (1); Protein homeostasis > ubiquitin-proteasome system > ubiquitin-fold protein conjugation > UFM conjugation > UFM-ligase E3 protein (1)

Protein homeostasis > ubiquitin-proteasome system > ubiquitin-fold protein conjugation > UFM conjugation > ubiquitin-fold protein (UFM) (2):
- DDU267G0009
- DDU445G0098

Protein homeostasis > ubiquitin-proteasome system > ubiquitin-fold protein conjugation > UFM conjugation > UFM-activating E1 protein (1):
- DDU469G0235

Protein homeostasis > ubiquitin-proteasome system > ubiquitin-fold protein conjugation > UFM conjugation > UFM-conjugation E2 protein (1):
DDU914G0269

Protein homeostasis > ubiquitin-proteasome system > ubiquitin-fold protein conjugation > UFM conjugation > UFM-ligase E3 protein (1):
- DDU059G0433
